# RNA processing > pre-mRNA splicing > spliceosome-associated non-snRNP factor activities > splicing factor (SLU7)

Organism: Tarenaya hassleriana
Source: MapMan bin assignment (PLAZA 5.0)

Genes assigned to this bin (1):
- THA.LOC104801152

Identifier: 16.2.6.9
Parent bin: RNA processing > pre-mRNA splicing > spliceosome-associated non-snRNP factor activities
